L-proline biosynthesis in Aneurinibacillus migulanus

Class: Amino-acid biosynthesis. Proteins placed by automatic annotation (unreviewed entries).

Sub-pathway: L-glutamate 5-semialdehyde from L-glutamate
Step 1 of 2: glutamate 5-kinase (EC 2.7.2.11). Genes: proB (AF333_04300, A0A0D1YF85)
  L-glutamate + ATP = L-glutamyl 5-phosphate + ADP [RHEA:14877]
Step 2 of 2: glutamate-5-semialdehyde dehydrogenase (EC 1.2.1.41). Genes: proA (AF333_04295, A0A0D1VKE8)
  L-glutamate 5-semialdehyde + phosphate + NADP(+) = L-glutamyl 5-phosphate + NADPH + H(+) [RHEA:19541]

Sub-pathway: L-glutamate 5-semialdehyde from L-ornithine
Step 1 of 1: ornithine aminotransferase (EC 2.6.1.13). Genes: rocD (AF333_04145, A0A0D1XTR4)
  a 2-oxocarboxylate + L-ornithine = L-glutamate 5-semialdehyde + an L-alpha-amino acid [RHEA:13877]

Sub-pathway: L-proline from L-glutamate 5-semialdehyde
Step 1 of 1: pyrroline-5-carboxylate reductase (EC 1.5.1.2). Genes: proC (AF333_04290, A0A0D1VDR8)
  L-proline + NADP(+) = (S)-1-pyrroline-5-carboxylate + NADPH + 2 H(+) [RHEA:14109]
  L-proline + NAD(+) = (S)-1-pyrroline-5-carboxylate + NADH + 2 H(+) [RHEA:14105]
